Methionine Metabolism in Cellulomonas gilvus ATCC 13127
Subsystem of EMBL GEMs Cellulomonas gilvus ATCC 13127, a genome-scale metabolic model of Cellulomonas gilvus ATCC 13127. It holds 21 reactions and 15 genes.
The model file names no subsystems; reactions are grouped by the subsystem or pathway that their identifiers have in BiGG, VMH, KEGG or MetaCyc, so a group may be only a fragment of its pathway.

- Acetyl-CoA + L-Homoserine ⇌ Coenzyme A + O Acetyl L homoserine in the cytosol. Homoserine O trans acetylase (EC 2.3.1.31), encoded by WP_013882394.1.
- Hydrogen sulfide + O Acetyl L homoserine → Acetate + H+ + L-Homocysteine in the cytosol. O acetylhomoserine  thiol  lyase (EC 2.5.1.49), no gene assigned.
- L-Homocysteine + L-Serine → L-Cystathionine + H2O in the cytosol. Cystathionine beta synthase (EC 4.2.1.22), encoded by WP_013883401.1.
- L-Cystathionine + H2O → 2-Oxobutanoate + L-Cysteine + Ammonium in the cytosol. Cystathionine g lyase (EC 4.4.1.1), encoded by WP_081465337.1.
- L-Cysteine + O-Succinyl-L-homoserine → L-Cystathionine + H+ + Succinate in the cytosol. O-succinylhomoserine lyase (L-cysteine) (EC 2.5.1.48), encoded by WP_081465337.1 or (WP_013883402.1 and WP_013884755.1).
- L-Cystathionine + H2O → L-Homocysteine + Ammonium + Pyruvate in the cytosol. Cystathionine b-lyase (EC 4.4.1.8), encoded by WP_013882155.1 or WP_013882395.1.
- S-Adenosyl-L-methionine + L-Homocysteine → S-Adenosyl-L-homocysteine + H+ + L-Methionine in the cytosol. Homocysteine S-methyltransferase (EC 2.1.1.10), encoded by WP_013885113.1.
- S-Adenosyl-L-homocysteine + H2O → Adenine + S-Ribosyl-L-homocysteine in the cytosol. S-adenosylhomocysteine nucleosidase (EC 3.2.2.9), encoded by WP_013884279.1.
- S-Ribosyl-L-homocysteine → 4,5-dihydroxy-2,3-pentanedione + L-Homocysteine in the cytosol. S-ribosylhomocysteine cleavage enzyme (EC 4.4.1.21), encoded by WP_013884278.1.
- 4,5-dihydroxy-2,3-pentanedione → (2R,4S)-2-methyl-2,4-dihydroxydihydrofuran-3-one in the cytosol. 4,5-dihydroxy-2,3-pentanedione cyclization (spontaneous), spontaneous (no gene).
- H2O + (2R,4S)-2-methyl-2,4-dihydroxydihydrofuran-3-one → (2R,4S)-2-methyl-2,3,3,4-tetrahydroxytetrahydrofuran in the cytosol. (2R,4S)-2-methyl-2,3,3,4-tetrahydroxytetrahydrofuran synthesis (spontaneous), spontaneous (no gene).
- 5-Methyltetrahydrofolate + L-Homocysteine → L-Methionine + 5,6,7,8-Tetrahydrofolate in the cytosol. METS (EC 2.1.1.13), no gene assigned.
- ATP + H2O + L-Methionine → S-Adenosyl-L-methionine + Phosphate + Diphosphate in the cytosol. Methionine adenosyltransferase (EC 2.5.1.6), encoded by WP_041574164.1.
- S-Adenosyl-L-methionine + Cytosine ⇌ S-Adenosyl-L-homocysteine + H+ + 5-Methylcytosine in the cytosol. Cytosine 5 methyltransferase (EC 2.1.1.37), no gene assigned.
- Hydrogen peroxide + L-Methionine → H2O + L-Methionine Sulfoxide in the cytosol. Methionine oxidation (spontaneous), spontaneous (no gene).
- L-Methionine Sulfoxide + Reduced thioredoxin → H2O + L-Methionine + Oxidized thioredoxin in the cytosol. L-methionine-S-oxide reductase (EC 1.8.4.14), encoded by (WP_013882298.1 and WP_013882704.1) or (WP_013882704.1 and WP_013884245.1).
- Hydrogen peroxide + L-Methionine → H2O + L-methionine-R-sulfoxide in the cytosol. Methionine oxidation 2 (spontaneous), spontaneous (no gene).
- L-methionine-R-sulfoxide + Reduced thioredoxin → H2O + L-Methionine + Oxidized thioredoxin in the cytosol. L-methionine-R-sulfoxide reductase (EC 1.8.4.14), encoded by WP_081465379.1.
- L-Homoserine + Succinyl-CoA → Coenzyme A + O-Succinyl-L-homoserine in the cytosol. Homoserine O-succinyltransferase (EC 2.3.1.46), no gene assigned.
- Hydrogen sulfide + O-Succinyl-L-homoserine → H+ + L-Homocysteine + Succinate in the cytosol. O-succinylhomoserine lyase (H2S) (EC 2.5.1.48), encoded by WP_081465337.1.
- H2O + O-Succinyl-L-homoserine → 2-Oxobutanoate + H+ + Ammonium + Succinate in the cytosol. O succinylhomoserine lyase  elimination   reversible (EC 4.2.99.9), encoded by WP_081465337.1 or (WP_013883402.1 and WP_013884755.1).